Ubiquinone and other terpenoid-quinone biosynthesis - Allobranchiibius sp. GilTou73
KEGG pathway alx00130
Organism: Allobranchiibius sp. GilTou73 (Prokaryotes > Bacteria > Actinomycetota > Allobranchiibius)
Derived from the reference map by orthology, which does not show that the pathway is active here.
Class: Metabolism > Metabolism of cofactors and vitamins

[Menaquinone biosynthesis, chorismate (+ polyprenyl-PP) => menaquinol (module M00116, partly present)]
1. Chorismate <=> Isochorismate (R01717, EC 5.4.4.2). Catalysed by isochorismate synthase: LVQ62_06550.
2. Isochorismate => 2-Succinyl-5-enolpyruvyl-6-hydroxy-3-cyclohexene-1-carboxylate. Isochorismate + 2-Oxoglutarate <=> 2-Succinyl-5-enolpyruvyl-6-hydroxy-3-cyclohexene-1-carboxylate + CO2 (R08165, EC 2.2.1.9). Catalysed by 2-succinyl-5-enolpyruvyl-6-hydroxy-3-cyclohexene-1-carboxylate synthase: menD (LVQ62_06535).
3. 2-Succinyl-5-enolpyruvyl-6-hydroxy-3-cyclohexene-1-carboxylate => (1R,6R)-6-Hydroxy-2-succinylcyclohexa-2,4-diene-1-carboxylate. Reaction R08166. No gene is listed for this step.
4. (1R,6R)-6-Hydroxy-2-succinylcyclohexa-2,4-diene-1-carboxylate => 2-Succinylbenzoate. 2-Succinylbenzoate + H2O <=> (1R,6R)-6-Hydroxy-2-succinylcyclohexa-2,4-diene-1-carboxylate (R04031, EC 4.2.1.113). Catalysed by o-succinylbenzoate synthase: LVQ62_00745, menC (LVQ62_11180).
5. 2-Succinylbenzoate => 2-Succinylbenzoyl-CoA. Reaction R04030. No gene is listed for this step.
6. 2-Succinylbenzoyl-CoA <=> 1,4-Dihydroxy-2-naphthoyl-CoA. 2-Succinylbenzoyl-CoA <=> 1,4-Dihydroxy-2-naphthoyl-CoA + H2O (R07263, EC 4.1.3.36). Catalysed by naphthoate synthase: LVQ62_00735.
7. 1,4-Dihydroxy-2-naphthoyl-CoA => 1,4-Dihydroxy-2-naphthoate. Reaction R07262. No gene is listed for this step.
8. 1,4-Dihydroxy-2-naphthoate + all-trans-Polyprenyl diphosphate => Demethylmenaquinol. all-trans-Polyprenyl diphosphate + 1,4-Dihydroxy-2-naphthoate <=> Demethylmenaquinol + Diphosphate + CO2 (R10757, EC 2.5.1.74). Catalysed by 1,4-dihydroxy-2-naphthoate polyprenyltransferase: LVQ62_00765.
9. Demethylmenaquinol => Menaquinol. Demethylmenaquinol + S-Adenosyl-L-methionine <=> Menaquinol + S-Adenosyl-L-homocysteine (R09736, EC 2.1.1.163). Catalysed by demethylmenaquinone methyltransferase / 2-methoxy-6-polyprenyl-1,4-benzoquinol methylase: LVQ62_06560.

[Further reactions]
2-Methoxy-6-all-trans-polyprenyl-1,4-benzoquinol => 5-Methoxy-2-methyl-3-(all-trans-polyprenyl)benzene-1,4-diol. S-Adenosyl-L-methionine + 2-Methoxy-6-all-trans-polyprenyl-1,4-benzoquinol <=> S-Adenosyl-L-homocysteine + 5-Methoxy-2-methyl-3-(all-trans-polyprenyl)benzene-1,4-diol (R09737, EC 2.1.1.201). Catalysed by demethylmenaquinone methyltransferase / 2-methoxy-6-polyprenyl-1,4-benzoquinol methylase: LVQ62_06560.
Phylloquinone => Phylloquinol. Phylloquinone + NADH + H+ <=> Phylloquinol + NAD+ (R03816, EC 1.6.5.2). Catalysed by NAD(P)H dehydrogenase (quinone): LVQ62_01625, LVQ62_02670.
Menaquinone => Menaquinol. Menaquinone + H+ + NADH <=> Menaquinol + NAD+ (R02964, EC 1.6.5.2). Catalysed by NAD(P)H dehydrogenase (quinone): LVQ62_01625, LVQ62_02670.
3-(4-Hydroxyphenyl)pyruvate => Homogentisate. 3-(4-Hydroxyphenyl)pyruvate + Oxygen <=> Homogentisate + CO2 (R02521, EC 1.13.11.27). Catalysed by 4-hydroxyphenylpyruvate dioxygenase: hppD (LVQ62_03155).
2-Polyprenyl-6-methoxy-1,4-benzoquinone + S-Adenosyl-L-methionine <=> 2-Polyprenyl-3-methyl-6-methoxy-1,4-benzoquinone + S-Adenosyl-L-homocysteine (R08774). Catalysed by demethylmenaquinone methyltransferase / 2-methoxy-6-polyprenyl-1,4-benzoquinol methylase: LVQ62_06560.
